Organism: Pasteurella felis. Proteins placed by automatic annotation (unreviewed entries).

Sub-pathway: (S)-malate from fumarate
Step 1 of 1: fumarate hydratase (EC 4.2.1.2). Genes: fumC (B0188_05850, A0A1T0B1D3)
  (S)-malate = fumarate + H2O [RHEA:12460]

Sub-pathway: isocitrate from oxaloacetate
Step 1 of 2: citrate synthase (unknown stereospecificity) (EC 2.3.3.16); citrate (Si)-synthase (EC 2.3.3.1). Genes: B0188_00920 (A0A1T0BC26)
  oxaloacetate + acetyl-CoA + H2O = citrate + CoA + H(+) [RHEA:16845]
Step 2 of 2: aconitate hydratase (EC 4.2.1.3); 2-methylisocitrate dehydratase (EC 4.2.1.99). Genes: B0188_00470 (A0A1T0BBS6)
  citrate = D-threo-isocitrate [RHEA:10336]
  (2S,3R)-3-hydroxybutane-1,2,3-tricarboxylate = 2-methyl-cis-aconitate + H2O [RHEA:17941]

Sub-pathway: succinate from succinyl-CoA (ligase route)
Step 1 of 1: succinate--CoA ligase (ADP-forming) (EC 6.2.1.5); succinate--CoA ligase (GDP-forming) (EC 6.2.1.4). Genes: sucD (B0188_00900, A0A1T0BBN3), sucC (B0188_00905, A0A1T0BC65)
  succinate + ATP + CoA = succinyl-CoA + ADP + phosphate [RHEA:17661]
  GTP + succinate + CoA = succinyl-CoA + GDP + phosphate [RHEA:22120]

Pathway: tricarboxylic acid cycle (carbohydrate metabolism) in Pasteurella felis.
